Organism: Falsigemmobacter intermedius. Proteins placed by automatic annotation (unreviewed entries).

Sub-pathway: 4-methyl-5-(2-phosphoethyl)-thiazole from 5-(2-hydroxyethyl)-4-methylthiazole
Step 1 of 1: hydroxyethylthiazole kinase (EC 2.7.1.50). Genes: thiM (EP867_12590, A0A3S3UA46)
  5-(2-hydroxyethyl)-4-methylthiazole + ATP = 4-methyl-5-(2-phosphooxyethyl)-thiazole + ADP + H(+) [RHEA:24212]

Pathway: thiamine diphosphate biosynthesis (cofactor biosynthesis) in Falsigemmobacter intermedius.
